XMP biosynthesis via de novo pathway in Chimaeribacter californicus

Class: Purine metabolism. Proteins placed by automatic annotation (unreviewed entries).

Sub-pathway: XMP from IMP
Step 1 of 1: IMP dehydrogenase (EC 1.1.1.205). Genes: guaB (CYR55_11385, A0A2N5E652)
  IMP + NAD(+) + H2O = XMP + NADH + H(+) [RHEA:11708]
